Organism: Anthoceros agrestis
Source: MapMan bin assignment (PLAZA 5.0)

Component (1):
AagrBONN_evm.TU.Sc2ySwM_344.5104

Component DPa/b (1):
AagrBONN_evm.TU.Sc2ySwM_362.2605

MapMan bin: Cell cycle organisation > cell cycle control > regulation > MuvB/DREAM regulatory complexes > E2F-DP dimer
Identifier: 13.1.2.1.4
Parent bin: Cell cycle organisation > cell cycle control > regulation > MuvB/DREAM regulatory complexes
Child terms with annotated genes: Cell cycle organisation > cell cycle control > regulation > MuvB/DREAM regulatory complexes > E2F-DP dimer > component E2F (1); Cell cycle organisation > cell cycle control > regulation > MuvB/DREAM regulatory complexes > E2F-DP dimer > component DPa/b (1)
